Pathway: Aminoacyl-tRNA biosynthesis - Niabella insulamsoli
KEGG pathway nij00970
Organism: Niabella insulamsoli (Prokaryotes > Bacteria > Bacteroidota > Niabella)
Genes are placed on KEGG's reference pathway by orthology. The organism may not use every step.
Only part of this genome's gene assignments is listed here.
Class: Genetic Information Processing > Translation

Reactions:
* L-Tyrosine => L-Tyrosyl-tRNA(Tyr). ATP + L-Tyrosine + tRNA(Tyr) <=> AMP + Diphosphate + L-Tyrosyl-tRNA(Tyr) (R02918, EC 6.1.1.1). Catalysed by tyrosyl-tRNA synthetase: tyrS (ABDK00_002875).
* L-Arginine => L-Arginyl-tRNA(Arg). ATP + L-Arginine + tRNA(Arg) <=> AMP + Diphosphate + L-Arginyl-tRNA(Arg) (R03646, EC 6.1.1.19). Catalysed by arginyl-tRNA synthetase: argS (ABDK00_006390).
* L-Asparagine => L-Asparaginyl-tRNA(Asn). ATP + L-Asparagine + tRNA(Asn) <=> AMP + Diphosphate + L-Asparaginyl-tRNA(Asn) (R03648, EC 6.1.1.22). Catalysed by asparaginyl-tRNA synthetase: asnS (ABDK00_000075).
* L-Asparaginyl-tRNA(Asn) => L-Aspartyl-tRNA(Asn). L-Asparaginyl-tRNA(Asn) + L-Glutamate + Orthophosphate + ADP <=> L-Aspartyl-tRNA(Asn) + L-Glutamine + ATP + H2O (R04212, EC 6.3.5.6). Catalysed by aspartyl-tRNA(Asn)/glutamyl-tRNA(Gln) amidotransferase subunit B: gatB (ABDK00_000480); aspartyl-tRNA(Asn)/glutamyl-tRNA(Gln) amidotransferase subunit C: gatC (ABDK00_010770).
* L-Cysteine => L-Cysteinyl-tRNA(Cys). ATP + L-Cysteine + tRNA(Cys) <=> AMP + Diphosphate + L-Cysteinyl-tRNA(Cys) (R03650, EC 6.1.1.16). Catalysed by cysteinyl-tRNA synthetase: cysS (ABDK00_000845).
* Glutaminyl-tRNA => L-Glutamyl-tRNA(Gln). Glutaminyl-tRNA + L-Glutamate + Orthophosphate + ADP <=> L-Glutamyl-tRNA(Gln) + L-Glutamine + ATP + H2O (R03905, EC 6.3.5.7). Catalysed by aspartyl-tRNA(Asn)/glutamyl-tRNA(Gln) amidotransferase subunit B: gatB; aspartyl-tRNA(Asn)/glutamyl-tRNA(Gln) amidotransferase subunit C: gatC.
* Glycine => Glycyl-tRNA(Gly). ATP + Glycine + tRNA(Gly) <=> AMP + Diphosphate + Glycyl-tRNA(Gly) (R03654, EC 6.1.1.14). Catalysed by glycyl-tRNA synthetase: ABDK00_002730.
* L-Histidine => L-Histidyl-tRNA(His). ATP + L-Histidine + tRNA(His) <=> AMP + Diphosphate + L-Histidyl-tRNA(His) (R03655, EC 6.1.1.21). Catalysed by histidyl-tRNA synthetase: hisS (ABDK00_002620).
* L-Isoleucine => L-Isoleucyl-tRNA(Ile). ATP + L-Isoleucine + tRNA(Ile) <=> AMP + Diphosphate + L-Isoleucyl-tRNA(Ile) (R03656, EC 6.1.1.5). Catalysed by isoleucyl-tRNA synthetase: ileS (ABDK00_002560).
* L-Leucine => L-Leucyl-tRNA. ATP + L-Leucine + tRNA(Leu) <=> AMP + Diphosphate + L-Leucyl-tRNA (R03657, EC 6.1.1.4). Catalysed by leucyl-tRNA synthetase: leuS (ABDK00_016635).
* L-Lysine => L-Lysyl-tRNA. ATP + L-Lysine + tRNA(Lys) <=> AMP + Diphosphate + L-Lysyl-tRNA (R03658, EC 6.1.1.6). Catalysed by lysyl-tRNA synthetase, class II: lysS (ABDK00_000110).
* L-Methionyl-tRNA + 10-Formyltetrahydrofolate <=> Tetrahydrofolate + N-Formylmethionyl-tRNA (R03940, EC 2.1.2.9). Catalysed by methionyl-tRNA formyltransferase: fmt (ABDK00_010485).
* L-Phenylalanine => L-Phenylalanyl-tRNA(Phe). ATP + L-Phenylalanine + tRNA(Phe) <=> AMP + Diphosphate + L-Phenylalanyl-tRNA(Phe) (R03660, EC 6.1.1.20). Catalysed by phenylalanyl-tRNA synthetase alpha chain: pheS (ABDK00_000780); phenylalanyl-tRNA synthetase beta chain: pheT (ABDK00_015705).
* L-Proline => L-Prolyl-tRNA(Pro). ATP + L-Proline + tRNA(Pro) <=> AMP + Diphosphate + L-Prolyl-tRNA(Pro) (R03661, EC 6.1.1.15). Catalysed by prolyl-tRNA synthetase: proS (ABDK00_015100).
* L-Serine => L-Seryl-tRNA(Ser). ATP + L-Serine + tRNA(Ser) <=> AMP + Diphosphate + L-Seryl-tRNA(Ser) (R03662, EC 6.1.1.11). Catalysed by seryl-tRNA synthetase: serS (ABDK00_017665).
* L-Threonine => L-Threonyl-tRNA(Thr). ATP + L-Threonine + tRNA(Thr) <=> AMP + Diphosphate + L-Threonyl-tRNA(Thr) (R03663, EC 6.1.1.3). Catalysed by threonyl-tRNA synthetase: thrS (ABDK00_013900).
* L-Tryptophan => L-Tryptophanyl-tRNA(Trp). ATP + L-Tryptophan + tRNA(Trp) <=> AMP + Diphosphate + L-Tryptophanyl-tRNA(Trp) (R03664, EC 6.1.1.2). Catalysed by tryptophanyl-tRNA synthetase: trpS (ABDK00_011335).
* L-Aspartate => L-Aspartyl-tRNA(Asp). tRNA(Asp) + L-Aspartate + ATP <=> L-Aspartyl-tRNA(Asp) + Diphosphate + AMP (R05577, EC 6.1.1.12). Catalysed by aspartyl-tRNA synthetase: aspS (ABDK00_012065).
* L-Glutamate => L-Glutamyl-tRNA(Glu). tRNA(Glu) + L-Glutamate + ATP <=> L-Glutamyl-tRNA(Glu) + Diphosphate + AMP (R05578, EC 6.1.1.17). Catalysed by glutamyl-tRNA synthetase: gltX (ABDK00_015525).
* L-Serine => L-Seryl-tRNA(Sec). ATP + L-Serine + tRNA(Sec) <=> AMP + Diphosphate + L-Seryl-tRNA(Sec) (R08218, EC 6.1.1.11). Catalysed by seryl-tRNA synthetase: serS.
